Organism: Saccharomyces cerevisiae

Inferred computationally, by protein orthology, from the curated human pathway; names of forms and residue numbers follow that pathway's proteins.

Steps:

Reaction 1: Autocleavage of Separin
Inputs: ESP1(1-2120)
Outputs: ESPL1 Autocleaved
Location: cytosol
Catalysed by: ESP1(1-2120), cysteine-type peptidase activity (EC 3.4)
Where:
  ESPL1 Autocleaved = complex of ESP1(1507-1535), ESP1(1-1506), ESP1(1536-2120)
References, PMID: 12194817

Genes (1): ESP1

Name of the pathway: Separation of Sister Chromatids
Reactome R-SCE-2467813; GO: mitotic sister chromatid separation (GO:0051306)

Parent pathway: Mitotic Anaphase

References, PMID: 12070128, 11081627, 10411507, 11509732, 12194817